Tetrahydrofolate interconversion in Exophiala oligosperma

Class: One-carbon metabolism. Proteins placed by automatic annotation (unreviewed entries).

Member: glycine hydroxymethyltransferase (EC 2.1.2.1). Genes: PV06_04315 (A0A0D2C0E8), PV06_02697 (A0A0D2DVG5)
  (6R)-5,10-methylene-5,6,7,8-tetrahydrofolate + glycine + H2O = (6S)-5,6,7,8-tetrahydrofolate + L-serine [RHEA:15481]
Member: formate--tetrahydrofolate ligase (EC 6.3.4.3). Genes: PV06_04756 (A0A0D2C1S7)
  (6S)-5,6,7,8-tetrahydrofolate + formate + ATP = (6R)-10-formyltetrahydrofolate + ADP + phosphate [RHEA:20221]
Other members. Genes: PV06_01622 (A0A0D2B1A4), PV06_01324 (A0A0D2E026)
